One subsystem of AGORA2 Lactobacillus salivarius GJ 24, a genome-scale metabolic model of Lactobacillus salivarius GJ 24, version 2.01: 10 reactions and 10 genes.
Reactions are grouped by the subsystem they have in other AGORA2 strains.

reaction | equation | compartment | EC | gene rule | PMID
NAD Kinase | ATP + NAD+ -> ADP + H+ + NADP+ | cytoplasm | 2.7.1.23 | PTA89_RS06690 or LSGJ_RS03600 | -
NAD kinase (dTTP) | dTTP + NAD+ -> dTDP + H+ + NADP+ | cytoplasm | 2.7.1.23 | LSGJ_RS03600 or PTA89_RS06690 | -
nicotinamide-nucleotide adenylyltransferase | ATP + H+ + NMN -> NAD+ + Diphosphate | cytoplasm | 2.7.7.1, 2.7.7.18 | LSGJ_RS07340 | -
NMN phosphatase | ADP + H+ + NMN -> ATP + N-Ribosylnicotinamide | cytoplasm | 3.1.3.2 | LSGJ_RS06685 | -
nicotinamidase | H2O + Nicotinamide -> Nicotinate + Ammonium | cytoplasm | 3.5.1.19 | LSGJ_RS02485 | -
NAPRTase | H+ + Nicotinate + 5-Phospho-alpha-D-ribose 1-diphosphate -> Nicotinate D-ribonucleotide + Diphosphate | cytoplasm | 2.4.2.11 | LSGJ_RS03850 or WP_004564316.1 | -
Nicotinate-Nucleotide Adenylyltransferase | ATP + H+ + Nicotinate D-ribonucleotide -> Deamino-NAD+ + Diphosphate | cytoplasm | 2.7.7.1, 2.7.7.18 | 1041521.3.1444.peg | -
NAD synthase (nh3) | ATP + Deamino-NAD+ + Ammonium -> AMP + H+ + NAD+ + Diphosphate | cytoplasm | 6.3.1.5, 6.3.5.1 | 1041521.3.745.peg | -
NAD Synthase (Glutamine-Hydrolysing) | ATP + Deamino-NAD+ + L-glutamine + H2O -> AMP + L-glutamate + H+ + NAD+ + Diphosphate | cytoplasm | 6.3.5.1 | WP_003706104.1 | -
Nicotinate-nucleotide dimethylbenzimidazole phosphoribosyltransferase | 5,6-Dimethylbenzimidazole + Nicotinate D-ribonucleotide -> N1-(5-Phospho-alpha-D-ribosyl)-5,6-dimethylbenzimidazole + H+ + Nicotinate | cytoplasm | 2.4.2.21 | - | -

Genes: PTA89_RS06690, LSGJ_RS03600, 1041521.3.745.peg, WP_003706104.1, LSGJ_RS03850, WP_004564316.1, LSGJ_RS07340, LSGJ_RS06685, LSGJ_RS02485, 1041521.3.1444.peg

Subsystem: NAD metabolism